Glutamine biosynthesis in Oceanobacillus iheyensis HTE831

Genome GCF_000011245.1 (Bacilli); 6 of 6 orthologous groups present.

- GdhA, Glutamate dehydrogenase (COG0334; EC 1.4.1.2;EC 1.4.1.4): OB_RS09320 (WP_011066208.1, 426 aa), OB_RS09610 (WP_011066265.1, 364 aa), OB_RS14700 (WP_011067275.1, 379 aa)
  L-glutamate + NAD(+) + H2O = 2-oxoglutarate + NH4(+) + NADH + H(+); L-glutamate + NADP(+) + H2O = 2-oxoglutarate + NH4(+) + NADPH + H(+)
- GlnA, Glutamine synthetase (COG0174; EC 6.3.1.2): OB_RS08545 (WP_011066052.1, 445 aa)
  L-glutamate + NH4(+) + ATP = L-glutamine + ADP + phosphate + H(+)
- GltB1, Glutamate synthase domain 1 (COG0067; EC 1.4.1.13): OB_RS15800 (WP_011067496.1, 1530 aa)
  2 L-glutamate + NADP(+) = L-glutamine + 2-oxoglutarate + NADPH + H(+)
- GltB2, Glutamate synthase domain 2 (COG0069; EC 1.4.1.13): OB_RS03795 (WP_011065105.1, 482 aa), OB_RS15800 (WP_011067496.1, 1530 aa), OB_RS17365 (WP_011067806.1, 533 aa)
  2 L-glutamate + NADP(+) = L-glutamine + 2-oxoglutarate + NADPH + H(+)
- GltB3, Glutamate synthase domain 3 (COG0070; EC 1.4.1.13): OB_RS15800 (WP_011067496.1, 1530 aa)
  2 L-glutamate + NADP(+) = L-glutamine + 2-oxoglutarate + NADPH + H(+)
- GltD, NADPH-dependent glutamate synthase small chain (COG0493; EC 1.4.1.13): OB_RS15795 (WP_011067495.1, 494 aa)
  2 L-glutamate + NADP(+) = L-glutamine + 2-oxoglutarate + NADPH + H(+)
